Pyruvate fermentation in Centipeda infelix ATCC 43532

Class: Fermentation. Proteins placed by automatic annotation (unreviewed entries).

Sub-pathway: formate from pyruvate
Step 1 of 1: formate C-acetyltransferase (EC 2.3.1.54). Genes: HMPREF9334_01609 (G5GQS8)
  formate + acetyl-CoA = pyruvate + CoA [RHEA:11844]
